L-histidine degradation into L-glutamate in Dictyostelium purpureum

Class: Amino-acid degradation. Proteins placed by automatic annotation (unreviewed entries).

Sub-pathway: N-formimidoyl-L-glutamate from L-histidine
Step 1 of 3: histidine ammonia-lyase (EC 4.3.1.3). Genes: DICPUDRAFT_152633 (F0ZLW5)
  L-histidine = trans-urocanate + NH4(+) [RHEA:21232]
Step 2 of 3: urocanate hydratase (EC 4.2.1.49). Genes: DICPUDRAFT_47700 (F0ZKS7)
  4-imidazolone-5-propanoate = trans-urocanate + H2O [RHEA:13101]
Step 3 of 3: imidazolonepropionase (EC 3.5.2.7). Genes: DICPUDRAFT_58479 (F1A164)
  4-imidazolone-5-propanoate + H2O = N-formimidoyl-L-glutamate [RHEA:23660]

Not placed at a step:
Other members. Genes: DICPUDRAFT_54842 (F0ZJ58)
